Organism: Selaginella moellendorffii
Source: MapMan bin assignment (PLAZA 5.0)

Genes assigned to this bin (2):
- SMO147G0416
- SMO273G0058

MapMan bin: Protein biosynthesis > aminoacyl-tRNA synthetase activities > glutamyl-tRNA-dependent amidotransferase complex > component GatB
Identifier: 17.2.8.2
Parent bin: Protein biosynthesis > aminoacyl-tRNA synthetase activities > glutamyl-tRNA-dependent amidotransferase complex
